Organism: Tissierella praeacuta DSM 18095. Proteins placed by automatic annotation (unreviewed entries).

Member: glycerol-3-phosphate dehydrogenase [NAD(P)(+)] (EC 1.1.1.94); glycerol-3-phosphate dehydrogenase (NAD(+)) (EC 1.1.1.8). Genes: gpsA (SAMN02745784_03153, A0A1M4ZQL0)
  sn-glycerol 3-phosphate + NAD(+) = dihydroxyacetone phosphate + NADH + H(+) [RHEA:11092]
  sn-glycerol 3-phosphate + NADP(+) = dihydroxyacetone phosphate + NADPH + H(+) [RHEA:11096]

Pathway: glycerophospholipid metabolism (membrane lipid metabolism) in Tissierella praeacuta DSM 18095.
